Organism: Variovorax guangxiensis. Proteins placed by automatic annotation (unreviewed entries).

Sub-pathway: lipid IV(A) from (3R)-3-hydroxytetradecanoyl-[acyl-carrier-protein] and UDP-N-acetyl-alpha-D-glucosamine
Step 1 of 6: acyl-[acyl-carrier-protein]--UDP-N-acetylglucosamine O-acyltransferase (EC 2.3.1.129). Genes: lpxA (EAH82_03280, A0A502DYV9), lpxA (GGD71_002177, A0A840FQK0)
  a (3R)-hydroxyacyl-[ACP] + UDP-N-acetyl-alpha-D-glucosamine = a UDP-3-O-[(3R)-3-hydroxyacyl]-N-acetyl-alpha-D-glucosamine + holo-[ACP] [RHEA:67812]
Step 2 of 6: UDP-3-O-acyl-N-acetylglucosamine deacetylase (EC 3.5.1.108). Genes: lpxC (EAH82_07585, A0A502DW98), lpxC (GGD71_000263, A0A840F9Z5)
  a UDP-3-O-[(3R)-3-hydroxyacyl]-N-acetyl-alpha-D-glucosamine + H2O = a UDP-3-O-[(3R)-3-hydroxyacyl]-alpha-D-glucosamine + acetate [RHEA:67816]
Step 4 of 6: UDP-2,3-diacylglucosamine diphosphatase (EC 3.6.1.54). Genes: lpxH (EAH82_04205, A0A502DZC1), lpxH (GGD71_002005, A0A840FM80)
  UDP-2-N,3-O-bis[(3R)-3-hydroxytetradecanoyl]-alpha-D-glucosamine + H2O = 2-N,3-O-bis[(3R)-3-hydroxytetradecanoyl]-alpha-D-glucosaminyl 1-phosphate + UMP + 2 H(+) [RHEA:25213]
Step 6 of 6: tetraacyldisaccharide 4'-kinase (EC 2.7.1.130). Genes: lpxK (EAH82_03425, A0A502E211), lpxK (GGD71_002206, A0A840FFU4)
  a lipid A disaccharide + ATP = a lipid IVA + ADP + H(+) [RHEA:67840]

Pathway: lipid IV(A) biosynthesis (glycolipid biosynthesis) in Variovorax guangxiensis.
